Protein translocation > mitochondrion > outer mitochondrion membrane TOM translocation system > component OM64
Cardamine hirsuta, MapMan bin assignment (PLAZA 5.0)

Identifier: 23.2.1.7
Parent bin: Protein translocation > mitochondrion > outer mitochondrion membrane TOM translocation system

Genes assigned to this bin (1):
- CARHR203980
